Organism: Brassica rapa FPsc
Source: Brapa_FPscCyc table of 20180702 (computationally predicted pathway/genome database)

Steps:
1. acetyl-CoA + H2O + oxaloacetate => citrate + coenzyme A + H+ (EC 2.3.3.3, 2.3.3.16, 2.3.3.1)
   enzyme: citrate synthase, encoded by Brara.C02257, Brara.D00186, Brara.D00223, Brara.D02688, Brara.G01816, Brara.I04049, Brara.I04050
   follows step 6
2. citrate <=> cis-aconitate + H2O (EC 4.2.1.3)
   enzyme: citrate hydro-lyase (cis-aconitate-forming), encoded by Brara.A00261, Brara.C04047, Brara.G00449, Brara.H01533, Brara.H01624
3. cis-aconitate + H2O <=> D-threo-isocitrate (EC 4.2.1.3)
   enzyme: cis-aconitate hydratase, encoded by Brara.A00261, Brara.C04047, Brara.G00449, Brara.H01533, Brara.H01624
4. D-threo-isocitrate => glyoxylate + succinate (EC 4.1.3.1)
   enzyme: isocitrate lyase, encoded by Brara.C03851, Brara.E02047, Brara.K00931
5. acetyl-CoA + H2O + glyoxylate => H+ + (S)-malate + coenzyme A (EC 2.3.3.9)
   enzyme: malate synthase A, encoded by Brara.B00116
6. (S)-malate + NAD+ <=> oxaloacetate + NADH + H+ (EC 1.1.1.37)
   enzyme: malate dehydrogenase, encoded by Brara.B00322, Brara.D01361, Brara.E01474, Brara.F00129, Brara.F01748, Brara.F01962, Brara.H00143, Brara.H03050, Brara.I01782, Brara.J00254, Brara.J01098, Brara.J02369

Genes (28): Brara.C02257, Brara.D00186, Brara.D00223, Brara.D02688, Brara.G01816, Brara.I04049, Brara.I04050, Brara.A00261, Brara.C04047, Brara.G00449, Brara.H01533, Brara.H01624, Brara.C03851, Brara.E02047, Brara.K00931, Brara.B00116, Brara.B00322, Brara.D01361, Brara.E01474, Brara.F00129, Brara.F01748, Brara.F01962, Brara.H00143, Brara.H03050, Brara.I01782, Brara.J00254, Brara.J01098, Brara.J02369

The pathway described above is: glyoxylate cycle

Identifier: GLYOXYLATE-BYPASS
Synonyms: glyoxylate bypass; glyoxylate shunt
Pathway class: Generation of Precursor Metabolites and Energy
Part of: superpathway of glyoxylate cycle and fatty acid degradation
Linked pathways: acetyl-CoA -> pyruvate decarboxylation to acetyl CoA; succinate -> Biosynthesis
Evidence in the reference record: experimental

Summary (from the reference record of this pathway):
General Information: The glyoxylate cycle is involved primarily in the conversion of lipids into carbohydrates, which occurs in germinating oil seeds (for an overview, see superpathway of glyoxylate cycle and fatty acid degradation). This pathway is essentially a modified version of the TCA cycle (see TCA cycle II (plants and fungi)) that bypasses those steps in the cycle that lead to a loss of CO2. This pathway uses a two-step bypass (compared to the TCA cycle), which converts D-isocitrate to form succinate and (S)-malate via the formation of glyoxylate. The two enzymes responsible for this bypass are isocitrate lyase (EC 4.1.3.1) and malate synthase (EC 2.3.3.9).
